One subsystem of EMBL GEMs Mycobacterium saskatchewanense DSM 44616, a genome-scale metabolic model of Mycobacterium saskatchewanense DSM 44616: 13 reactions and 21 genes.
The model file names no subsystems; reactions are grouped by the subsystem or pathway that their identifiers have in BiGG, VMH, KEGG or MetaCyc, so a group may be only a fragment of its pathway.

1. Acetate kinase, EC 2.7.2.15
   Acetate + ATP ⇌ Acetyl phosphate + ADP  (cytosol)
   Genes: G6N56_RS19955 [WP_085257882_1]

2. Phosphotransacetylase, EC 2.3.1.8
   Acetyl-CoA + Phosphate ⇌ Acetyl phosphate + CoA  (cytosol)
   Genes: pta [WP_085257881_1]

3. Acetyl-CoA synthetase, EC 6.2.1.1
   Acetate + ATP + CoA → Acetyl-CoA + AMP + Diphosphate  (cytosol)
   Genes: acs [WP_085255238_1] or acsA [WP_085256333_1] or WP_085257857.1

4. Acetaldehyde dehydrogenase (acetylating), EC 1.2.1.10
   Acetaldehyde + CoA + NAD+ ⇌ Acetyl-CoA + H+ + NADH  (cytosol)
   Genes: G6N56_RS14275 [WP_085255356_1] or G6N56_RS06610 [WP_085258538_1]

5. Aldose reductase (acetol)
   Acetol + H+ + NADPH → (S)-Propane-1,2-diol + NADP+  (cytosol)

6. (S)-Malate:(acceptor) oxidoreductase, EC 1.1.5.4
   FAD + L-Malate → FADH2 + Oxaloacetate  (cytosol)
   Genes: WP_085256324.1

7. D-Lactaldehyde NAD+ oxidoreductase (glutathione-formylating)
   Reduced glutathione + D-Lactaldehyde + NAD+ ⇌ H+ + (R)-S-Lactoylglutathione + NADH  (cytosol)
   Genes: G6N56_RS08695 [WP_085254891_1] or G6N56_RS15200 [WP_085255210_1] or G6N56_RS13760 [WP_085255694_1]

8. L LACD
   L-Lactate + 2 Ferricytochrome c → Pyruvate + 2 Ferrocytochrome c C42H53FeN8O6S2  (cytosol)
   Genes: mftD [WP_085258085_1]

9. Pyruvate flavodoxin oxidoreductase, EC 1.2.7.-, 1.2.7.1
   CoA + H+ + Pyruvate + Flavodoxin (oxidized) - obsolete → Acetyl-CoA + CO2 + Flavodoxin (reduced) - obsolete  (cytosol)
   Genes: G6N56_RS26820 [WP_085256257_1] and WP_085257288.1

10. Pyruvate Oxidase (2)
   H+ + H2O + 1.5 O2 + Phosphate + Pyruvate → Acetyl phosphate + CO2 + 2 Hydrogen peroxide  (cytosol)
   Genes: G6N56_RS24855 [WP_085254716_1]

11. Pyruvate decarboxylase, EC 4.1.1.1
   H+ + Pyruvate → Acetaldehyde + CO2  (cytosol)
   Genes: G6N56_RS22310 [WP_042792190_1] or G6N56_RS26905 [WP_085256269_1]

12. Alcohol dehydrogenase  reverse rxn  acetaldehyde   ethanol, EC 1.1.1.71
   Acetaldehyde + H+ + NADH → Ethanol + NAD+  (cytosol)
   Genes: G6N56_RS03535 [WP_085257136_1] or G6N56_RS03770 [WP_085257174_1]

13. Alcohol dehydrogenase (ethanol), EC 1.1.1.71
   Ethanol + NAD+ ⇌ Acetaldehyde + H+ + NADH  (cytosol)
   Genes: G6N56_RS19745 [WP_042791991_1] or G6N56_RS18460 [WP_085254386_1] or G6N56_RS08695 [WP_085254891_1] or G6N56_RS03535 [WP_085257136_1]

Subsystem: Pyruvate metabolism